Protein export - Paramecium tetraurelia
KEGG pathway ptm03060
Organism: Paramecium tetraurelia (Eukaryotes > Protists > Alveolates > Ciliates)
Derived from the reference map by orthology, which does not show that the pathway is active here.
Class: Genetic Information Processing > Folding, sorting and degradation

The protein export is the active transport of proteins from the cytoplasm to the exterior of the cell, or to the periplasmic compartment in Gram-negative bacteria. The sec dependent pathway is the general protein export system that transports newly synthesized proteins into or across the cell membrane. The translocation channel is formed from a conserved trimeric membrane protein complex, called the Sec61/SecY complex. The twin-arginine translocation (Tat) pathway is another protein transport system that transports folded proteins in bacteria, archaea, and chloroplasts. Many Tat systems comprise three functionally different membrane proteins, TatA, TatB, and TatC, but TatA and TatE seem to have overlapping functions, with TatA having by far the more important role.

## Genes
- GSPATT00001160001: hypothetical protein [K03217]
- GSPATT00002861001: hypothetical protein [K03217]
- GSPATT00029515001: hypothetical protein [K03217]
- GSPATT00006553001: hypothetical protein [K03106; EC 3.6.5.4]
- GSPATT00011321001: hypothetical protein [K03106; EC 3.6.5.4]
- GSPATT00038381001: hypothetical protein [K03106; EC 3.6.5.4]
- GSPATT00010553001: hypothetical protein [K10956]
- GSPATT00012368001: hypothetical protein [K10956]
- GSPATT00014830001: hypothetical protein [K10956]
- GSPATT00016401001: hypothetical protein [K10956]
- GSPATT00019659001: hypothetical protein [K10956]
- GSPATT00023762001: hypothetical protein [K10956]
- GSPATT00033368001: hypothetical protein [K10956]
- GSPATT00036723001: hypothetical protein [K10956]
- GSPATT00038141001: hypothetical protein [K10956]
- GSPATT00010102001: hypothetical protein [K09481]
- GSPATT00024622001: hypothetical protein [K09481]
- GSPATT00030502001: hypothetical protein [K09481]
- GSPATT00018332001: hypothetical protein [K07342]
- GSPATT00018785001: hypothetical protein [K07342]
- GSPATT00028252001: hypothetical protein [K07342]
- GSPATT00035039001: hypothetical protein [K07342]
- GSPATT00036447001: hypothetical protein [K07342]
- GSPATT00037690001: hypothetical protein [K07342]
- GSPATT00006079001: hypothetical protein [K12275]
- GSPATT00010974001: hypothetical protein [K12275]
- GSPATT00026007001: hypothetical protein [K09540]
- GSPATT00028549001: hypothetical protein [K09540]
- GSPATT00031196001: hypothetical protein [K09540]
- GSPATT00014025001: hypothetical protein [K09490; EC 5.6.1.10]
- GSPATT00016948001: hypothetical protein [K09490; EC 5.6.1.10]
- GSPATT00025374001: hypothetical protein [K09490; EC 5.6.1.10]
- GSPATT00027959001: hypothetical protein [K09490; EC 5.6.1.10]
- GSPATT00029321001: hypothetical protein [K09490; EC 5.6.1.10]
- GSPATT00037370001: hypothetical protein [K09490; EC 5.6.1.10]
- GSPATT00037375001: hypothetical protein [K09490; EC 5.6.1.10]
- GSPATT00034722001: hypothetical protein [K03108]
- GSPATT00037547001: hypothetical protein [K03108]
- GSPATT00020447001: hypothetical protein [K03107]
- GSPATT00023673001: hypothetical protein [K03107]
- GSPATT00020062001: hypothetical protein [K03105]
- GSPATT00022305001: hypothetical protein [K03105]
- GSPATT00023934001: hypothetical protein [K13431]
- GSPATT00026905001: hypothetical protein [K12272]
- GSPATT00028715001: hypothetical protein [K12272]
- GSPATT00023900001: hypothetical protein [K01551; EC 7.3.2.7, 7.3.-.-]
- GSPATT00033675001: hypothetical protein [K01551; EC 7.3.2.7, 7.3.-.-]
- GSPATT00029813001: hypothetical protein [K23387]
- GSPATT00030266001: hypothetical protein [K23387]
- GSPATT00015696001: hypothetical protein [K12946; EC 3.4.-.-]
- GSPATT00027733001: hypothetical protein [K12946; EC 3.4.-.-]
- GSPATT00031627001: hypothetical protein [K12948; EC 3.4.-.-]
- GSPATT00018090001: hypothetical protein [K13280; EC 3.4.21.89]
- GSPATT00028968001: hypothetical protein [K13280; EC 3.4.21.89]
- GSPATT00028596001: hypothetical protein [K09647; EC 3.4.21.-]
